GJA5
Organism: Homo sapiens
Evidence: text mining, prediction, high-throughput screens or automatic expansion of pathway diagrams; not curated as such by hand
Identifier: P36382
Protein name: Gap junction alpha-5 protein

Text-mined or predicted regulation:
1. TBX3 (T-box transcription factor TBX3) represses transcription of GJA5 [ExTRI, GEREDB; PMID 15158141, 18467625]
2. HAND2 (Heart- and neural crest derivatives-expressed protein 2) induces transcription of GJA5 [GEREDB; PMID 16530167]
3. NKX2-6 (Homeobox protein Nkx-2.6) induces transcription of GJA5 [GEREDB; PMID 15649947]
4. Transcription factors without a cited paper, each regulates transcription of GJA5: CEBPA, CTCF, EGR1, ESR1, FOXA1, GATA2, GATA3, HNF4A, STAT1 [PAZAR, DoRothEA confidence D]; ETS1, TFAP2C [HOCOMOCO, PAZAR, DoRothEA confidence C]